# Lipoic acid metabolism - Dalotia coriaria (greenhouse rove beetle)
KEGG pathway dcor00785
Organism: Dalotia coriaria (greenhouse rove beetle) (Eukaryotes > Animals > Insects > Coleoptera)
Derived from the reference map by orthology, which does not show that the pathway is active here.
Only part of this genome's gene assignments is listed here.
Class: Metabolism > Metabolism of cofactors and vitamins

Glycine cleavage system (module M00621, partly present):
(1) Glycine + Lipoylprotein <=> [Protein]-S8-aminomethyldihydrolipoyllysine + CO2 (R03425, EC 1.4.4.2). Catalysed by glycine cleavage system P protein (glycine dehydrogenase): 135795488, 135803919.
(2) [Protein]-S8-aminomethyldihydrolipoyllysine + Tetrahydrofolate <=> Dihydrolipoylprotein + 5,10-Methylenetetrahydrofolate + Ammonia. Reaction R04125.
(3) Dihydrolipoylprotein <=> Lipoylprotein. Dihydrolipoylprotein + NAD+ <=> Lipoylprotein + NADH + H+ (R03815, EC 1.8.1.4). Catalysed by dihydrolipoyl dehydrogenase: 135789980.
(4) From the substrate of step 2: Glycine + Tetrahydrofolate => Ammonia + 5,10-Methylenetetrahydrofolate. Glycine + Tetrahydrofolate + NAD+ <=> 5,10-Methylenetetrahydrofolate + Ammonia + CO2 + NADH + H+ (R01221, EC 1.4.1.27). Catalysed by glycine cleavage system P protein (glycine dehydrogenase): 135795488, 135803919; dihydrolipoyl dehydrogenase: 135789980.

Further reactions:
  Enzyme N6-(dihydrolipoyl)lysine <=> Enzyme N6-(lipoyl)lysine. Enzyme N6-(dihydrolipoyl)lysine + NAD+ <=> Enzyme N6-(lipoyl)lysine + NADH + H+ (R07618, EC 1.8.1.4). Catalysed by dihydrolipoyl dehydrogenase: 135789980.
  2-Oxoglutarate + Thiamin diphosphate => 3-Carboxy-1-hydroxypropyl-ThPP. 2-Oxoglutarate + Thiamin diphosphate <=> 3-Carboxy-1-hydroxypropyl-ThPP + CO2 (R00621, EC 1.2.4.2). Catalysed by 2-oxoglutarate dehydrogenase E1 component: Ogdh (135795904).
  3-Carboxy-1-hydroxypropyl-ThPP + Enzyme N6-(lipoyl)lysine <=> [Dihydrolipoyllysine-residue succinyltransferase] S-succinyldihydrolipoyllysine + Thiamin diphosphate (R03316, EC 1.2.4.2). Catalysed by 2-oxoglutarate dehydrogenase E1 component: Ogdh.
  Links Thiamin diphosphate + 3-Methyl-2-oxobutanoic acid and 2-Methyl-1-hydroxypropyl-ThPP. 3-Methyl-2-oxobutanoic acid + Thiamin diphosphate <=> 2-Methyl-1-hydroxypropyl-ThPP + CO2 (R07599, EC 1.2.4.4). Catalysed by 2-oxoisovalerate dehydrogenase E1 component subunit beta: BckdhB (135790617).
  Links 2-Methyl-1-hydroxypropyl-ThPP + Enzyme N6-(lipoyl)lysine and Thiamin diphosphate + [Dihydrolipoyllysine-residue (2-methylpropanoyl)transferase] S-(2-methylpropanoyl)dihydrolipoyllysine. 2-Methyl-1-hydroxypropyl-ThPP + Enzyme N6-(lipoyl)lysine <=> [Dihydrolipoyllysine-residue (2-methylpropanoyl)transferase] S-(2-methylpropanoyl)dihydrolipoyllysine + Thiamin diphosphate (R07600, EC 1.2.4.4). Catalysed by 2-oxoisovalerate dehydrogenase E1 component subunit beta: BckdhB.
  Links Thiamin diphosphate + 4-Methyl-2-oxopentanoate and 3-Methyl-1-hydroxybutyl-ThPP. 4-Methyl-2-oxopentanoate + Thiamin diphosphate <=> 3-Methyl-1-hydroxybutyl-ThPP + CO2 (R07601, EC 1.2.4.4). Catalysed by 2-oxoisovalerate dehydrogenase E1 component subunit beta: BckdhB.
  Links 3-Methyl-1-hydroxybutyl-ThPP + Enzyme N6-(lipoyl)lysine and Thiamin diphosphate + [Dihydrolipoyllysine-residue (2-methylpropanoyl)transferase] S-(3-methylbutanoyl)dihydrolipoyllysine. 3-Methyl-1-hydroxybutyl-ThPP + Enzyme N6-(lipoyl)lysine <=> [Dihydrolipoyllysine-residue (2-methylpropanoyl)transferase] S-(3-methylbutanoyl)dihydrolipoyllysine + Thiamin diphosphate (R07602, EC 1.2.4.4). Catalysed by 2-oxoisovalerate dehydrogenase E1 component subunit beta: BckdhB.
  Links Thiamin diphosphate + (S)-3-Methyl-2-oxopentanoic acid and 2-Methyl-1-hydroxybutyl-ThPP. (S)-3-Methyl-2-oxopentanoic acid + Thiamin diphosphate <=> 2-Methyl-1-hydroxybutyl-ThPP + CO2 (R07603, EC 1.2.4.4). Catalysed by 2-oxoisovalerate dehydrogenase E1 component subunit beta: BckdhB.
  Links 2-Methyl-1-hydroxybutyl-ThPP + Enzyme N6-(lipoyl)lysine and Thiamin diphosphate + [Dihydrolipoyllysine-residue (2-methylpropanoyl)transferase] S-(2-methylbutanoyl)dihydrolipoyllysine. 2-Methyl-1-hydroxybutyl-ThPP + Enzyme N6-(lipoyl)lysine <=> [Dihydrolipoyllysine-residue (2-methylpropanoyl)transferase] S-(2-methylbutanoyl)dihydrolipoyllysine + Thiamin diphosphate (R07604, EC 1.2.4.4). Catalysed by 2-oxoisovalerate dehydrogenase E1 component subunit beta: BckdhB.
